Methionine biosynthesis in Deferribacteraceae bacterium V6Fe1

Genome GCA_022813675.1 (Deferribacterota); 6 of 10 orthologous groups present.

- ThrA, Homoserine dehydrogenase (COG0460; EC 1.1.1.3): DSN97_09895 (UOD34456.1, 439 aa)
  (1) L-homoserine + NAD(+) = L-aspartate 4-semialdehyde + NADH + H(+). (2) L-homoserine + NADP(+) = L-aspartate 4-semialdehyde + NADPH + H(+)
- MET2, Homoserine O-acetyltransferase (COG2021; EC 2.3.1.31): DSN97_02795 (UOD35287.1, 370 aa)
  L-homoserine + acetyl-CoA = O-acetyl-L-homoserine + CoA
- MET17, O-acetylhomoserine sulfhydrylase (COG2873; EC 2.5.1.49): DSN97_02465 (UOD35223.1, 428 aa)
  O-acetyl-L-homoserine + methanethiol = L-methionine + acetate + H(+)
- MetH1, Methionine synthase I (cobalamin-dependent), methyltransferase domain (COG0646; EC 2.1.1.13): DSN97_00005 (UOD34762.1, 1117 aa)
  (6S)-5-methyl-5,6,7,8-tetrahydrofolate + L-homocysteine = (6S)-5,6,7,8-tetrahydrofolate + L-methionine
- MetH2, Methionine synthase I, cobalamin-binding domain (COG1410; EC 2.1.1.13): DSN97_00005 (UOD34762.1, 1117 aa)
  (6S)-5-methyl-5,6,7,8-tetrahydrofolate + L-homocysteine = (6S)-5,6,7,8-tetrahydrofolate + L-methionine
- MetK, S-adenosylmethionine synthetase (COG0192; EC 2.5.1.6): DSN97_00565 (UOD34861.1, 384 aa)
  L-methionine + ATP + H2O = S-adenosyl-L-methionine + phosphate + diphosphate
Not found in this genome: MetA (COG1897), MetC (COG0626), MetE (COG0620), MetK2 (COG1812)
